Clusters of the STRING functional association network
Organism: Caballeronia sordidicola

ABC-type sulfate transporter activity, and Bacterial extracellular solute-binding protein: cysA; DFH23_02573; DFH23_02574; DFH23_02575; DFH23_06571; DFH23_06570
Sulfate reduction, and Sulfite reductase activity: DFH23_03327; DFH23_03326; DFH23_03325; DFH23_03324; DFH23_03323
NlpA lipoprotein, and Methionine transport: GCA_000729995_00971; metN; DFH23_05119; DFH23_05120; GCA_000729995_07012; GCA_000729995_07013; GCA_000729995_07014
Mixed, incl. ABC-type amino acid transporter activity, and Bacterial periplasmic substrate-binding proteins: DFH23_01771; DFH23_01770; DFH23_09418; DFH23_09417; GCA_000729995_01876; GCA_000729995_01877; DFH23_09016; DFH23_09017; DFH23_09018; DFH23_07968; DFH23_07967; DFH23_07965; DFH23_07144; DFH23_07143; DFH23_07142; DFH23_07141; DFH23_07656; DFH23_07655; GCA_000729995_04034; GCA_000729995_04035; DFH23_07586; DFH23_07585; GCA_000729995_04120; DFH23_00904; DFH23_00905; DFH23_00906; DFH23_00907; DFH23_01961; DFH23_01962; DFH23_01963; DFH23_01964; DFH23_08738; DFH23_08737; DFH23_08736; DFH23_08735; DFH23_06503; DFH23_06504; DFH23_06505; DFH23_06535; DFH23_06534; GCA_000729995_08922; GCA_000729995_08923; DFH23_07654; DFH23_07653; DFH23_05452; DFH23_05453; DFH23_05454; DFH23_05455; DFH23_05487; DFH23_05488; DFH23_05489; DFH23_05490
ABC-type amino acid transporter activity, and Bacterial periplasmic substrate-binding proteins: DFH23_09418; DFH23_09417; GCA_000729995_01876; GCA_000729995_01877; DFH23_07144; DFH23_07143; DFH23_07142; DFH23_07141; DFH23_07656; DFH23_07655; GCA_000729995_04034; GCA_000729995_04035; DFH23_07586; DFH23_07585; GCA_000729995_04120; DFH23_08738; DFH23_08737; DFH23_08736; DFH23_08735; DFH23_06535; DFH23_06534; DFH23_05452; DFH23_05453; DFH23_05454; DFH23_05455; DFH23_05487; DFH23_05488; DFH23_05489; DFH23_05490
ABC-type amino acid transporter activity, and Bacterial periplasmic substrate-binding proteins: GCA_000729995_01876; GCA_000729995_01877; DFH23_07144; DFH23_07143; DFH23_07142; DFH23_07141; DFH23_07656; DFH23_07655; GCA_000729995_04034; GCA_000729995_04035; DFH23_07586; DFH23_07585; GCA_000729995_04120; DFH23_06535; DFH23_06534; DFH23_05452; DFH23_05453; DFH23_05454; DFH23_05455; DFH23_05487; DFH23_05488; DFH23_05489; DFH23_05490
Mixed, incl. ABC-type amino acid transporter activity, and Bacterial periplasmic substrate-binding proteins: DFH23_07656; DFH23_07655; GCA_000729995_04034; GCA_000729995_04035; DFH23_07586; DFH23_07585; DFH23_06535; DFH23_06534; DFH23_05452; DFH23_05453; DFH23_05454; DFH23_05455
ABC-type amino acid transporter activity, and Bacterial periplasmic substrate-binding proteins: DFH23_07656; DFH23_07655; GCA_000729995_04034; GCA_000729995_04035; DFH23_06535; DFH23_06534
Pfam phage integrase family: xerC; DFH23_02136; DFH23_02135; DFH23_02134; DFH23_10617
Mixed, incl. ABC-type amino acid transporter activity, and Ligand-gated channel activity: GCA_000729995_01876; GCA_000729995_01877; DFH23_07144; DFH23_07143; DFH23_07142; DFH23_07141; GCA_000729995_04120; DFH23_05487; DFH23_05488; DFH23_05489; DFH23_05490
Mixed, incl. Ligand-gated channel activity, and ABC-type amino acid transporter activity: GCA_000729995_01876; GCA_000729995_01877; DFH23_07144; DFH23_07143; DFH23_07142; DFH23_07141
ABC-type amino acid transporter activity, and Bacterial periplasmic substrate-binding proteins: GCA_000729995_04120; DFH23_05487; DFH23_05488; DFH23_05489; DFH23_05490
ABC-type amino acid transporter activity, and Bacterial periplasmic substrate-binding proteins: DFH23_09418; DFH23_09417; DFH23_08738; DFH23_08737; DFH23_08736; DFH23_08735
Mixed, incl. ABC-type amino acid transporter activity, and Bacterial periplasmic substrate-binding proteins: DFH23_01771; DFH23_01770; DFH23_09016; DFH23_09017; DFH23_09018; DFH23_07968; DFH23_07967; DFH23_07965; DFH23_00904; DFH23_00905; DFH23_00906; DFH23_00907; DFH23_01961; DFH23_01962; DFH23_01963; DFH23_01964; DFH23_06503; DFH23_06504; DFH23_06505; GCA_000729995_08922; GCA_000729995_08923; DFH23_07654; DFH23_07653
Mixed, incl. ABC-type amino acid transporter activity, and Bacterial periplasmic substrate-binding proteins: DFH23_01771; DFH23_01770; DFH23_09016; DFH23_09017; DFH23_09018; DFH23_00904; DFH23_00905; DFH23_00906; DFH23_00907; DFH23_01961; DFH23_01962; DFH23_01963; DFH23_01964
ABC-type amino acid transporter activity, and Binding-protein-dependent transport system inner membrane component: DFH23_01771; DFH23_01770; DFH23_09016; DFH23_09017; DFH23_09018
Mixed, incl. Ligand-gated channel activity, and ABC-type amino acid transporter activity: DFH23_07968; DFH23_07967; DFH23_07965; DFH23_06503; DFH23_06504; DFH23_06505
Mixed, incl. Bacterial periplasmic substrate-binding proteins, and ABC-type amino acid transporter activity: GCA_000729995_06995; GCA_000729995_06996; GCA_000729995_06997; GCA_000729995_07003; GCA_000729995_07004; GCA_000729995_07005
Bacterial periplasmic substrate-binding proteins, and ABC-type amino acid transporter activity: GCA_000729995_05357; GCA_000729995_05358; GCA_000729995_05359; GCA_000729995_05360; GCA_000729995_05364
Mixed, incl. ABC-type amino acid transporter activity, and Bacterial periplasmic substrate-binding proteins: GCA_000729995_04042; GCA_000729995_04043; GCA_000729995_04044; GCA_000729995_04045; DFH23_05333; DFH23_05646; DFH23_05648; DFH23_05649; DFH23_05650; DFH23_09966; DFH23_09967; DFH23_09968; GCA_000729995_06116; DFH23_03056; DFH23_03055; DFH23_03054
ABC-type amino acid transporter activity, and ATP-binding cassette (ABC) transporter complex: DFH23_05333; DFH23_05646; DFH23_05648; DFH23_05649; DFH23_05650; DFH23_03056; DFH23_03055; DFH23_03054
Bacterial periplasmic substrate-binding proteins, and ABC-type amino acid transporter activity: DFH23_03435; DFH23_03434; DFH23_03433; DFH23_03432; DFH23_04309
Mixed, incl. Phosphate ion binding, and Bacterial extracellular solute-binding proteins, family 3: GCA_000729995_02281; GCA_000729995_02329; DFH23_05713; GCA_000729995_07211; GCA_000729995_07212; DFH23_06551
Branched-chain amino acid transport, and Periplasmic binding protein domain: DFH23_07450; DFH23_07449; DFH23_07448; DFH23_07447; GCA_000729995_00458; GCA_000729995_00459; GCA_000729995_00460; GCA_000729995_00461; GCA_000729995_00462; DFH23_01477; DFH23_01476; DFH23_01475; DFH23_01474; GCA_000729995_03118; GCA_000729995_03119; GCA_000729995_03120; GCA_000729995_03121; GCA_000729995_03122; DFH23_03418; DFH23_03417; DFH23_03416; DFH23_03415; DFH23_03414; DFH23_07793; DFH23_07792; DFH23_07791; DFH23_07790; DFH23_07789; DFH23_07788; DFH23_01235; DFH23_01236; DFH23_01237; DFH23_01238; DFH23_01297; GCA_000729995_06240; GCA_000729995_06241; GCA_000729995_06242; GCA_000729995_06243; GCA_000729995_06244; GCA_000729995_06724; DFH23_06476; DFH23_06477; DFH23_06478; DFH23_06479; DFH23_06480; DFH23_04306; DFH23_04216; DFH23_04217; DFH23_04218; DFH23_04219; DFH23_04220; DFH23_05229; DFH23_05215; DFH23_05214; DFH23_05213; DFH23_05212; DFH23_05211; GCA_000729995_08887
Branched-chain amino acid transport, and Periplasmic binding protein domain: DFH23_07450; DFH23_07449; DFH23_07448; DFH23_07447; GCA_000729995_00458; GCA_000729995_00459; GCA_000729995_00460; GCA_000729995_00461; GCA_000729995_00462; DFH23_01477; DFH23_01476; DFH23_01475; DFH23_01474; GCA_000729995_03118; GCA_000729995_03119; GCA_000729995_03120; GCA_000729995_03121; GCA_000729995_03122; DFH23_03418; DFH23_03417; DFH23_03416; DFH23_03415; DFH23_03414; DFH23_07793; DFH23_07792; DFH23_07791; DFH23_07790; DFH23_07789; DFH23_07788; DFH23_01235; DFH23_01236; DFH23_01237; DFH23_01238; DFH23_01297; GCA_000729995_06240; GCA_000729995_06241; GCA_000729995_06242; GCA_000729995_06243; GCA_000729995_06244; GCA_000729995_06724; DFH23_04306; DFH23_04216; DFH23_04217; DFH23_04218; DFH23_04219; DFH23_04220; DFH23_05229; DFH23_05215; DFH23_05214; DFH23_05213; DFH23_05212; DFH23_05211; GCA_000729995_08887
Branched-chain amino acid transport, and Periplasmic binding protein domain: GCA_000729995_00458; GCA_000729995_00459; GCA_000729995_00460; GCA_000729995_00461; GCA_000729995_00462; DFH23_01477; DFH23_01476; DFH23_01475; DFH23_01474; GCA_000729995_03118; GCA_000729995_03119; GCA_000729995_03120; GCA_000729995_03121; GCA_000729995_03122; DFH23_03418; DFH23_03417; DFH23_03416; DFH23_03415; DFH23_03414; DFH23_07793; DFH23_07792; DFH23_07791; DFH23_07790; DFH23_07789; DFH23_07788; DFH23_01235; DFH23_01236; DFH23_01237; DFH23_01238; DFH23_01297; GCA_000729995_06240; GCA_000729995_06241; GCA_000729995_06242; GCA_000729995_06243; GCA_000729995_06244; GCA_000729995_06724; DFH23_04306; DFH23_05229; DFH23_05215; DFH23_05214; DFH23_05213; DFH23_05212; DFH23_05211; GCA_000729995_08887
Branched-chain amino acid transport, and Leucine binding: GCA_000729995_00458; GCA_000729995_00459; GCA_000729995_00460; GCA_000729995_00461; GCA_000729995_00462; DFH23_01477; DFH23_01476; DFH23_01475; DFH23_01474; DFH23_03418; DFH23_03417; DFH23_03416; DFH23_03415; DFH23_03414; DFH23_07793; DFH23_07792; DFH23_07791; DFH23_07790; DFH23_07789; DFH23_07788; DFH23_01235; DFH23_01236; DFH23_01237; DFH23_01238; DFH23_01297; GCA_000729995_06240; GCA_000729995_06241; GCA_000729995_06242; GCA_000729995_06243; GCA_000729995_06244; GCA_000729995_06724; DFH23_04306; DFH23_05229; DFH23_05215; DFH23_05214; DFH23_05213; DFH23_05212; DFH23_05211; GCA_000729995_08887
Leucine binding, and Branched-chain amino acid transport: GCA_000729995_00458; GCA_000729995_00459; GCA_000729995_00460; GCA_000729995_00461; GCA_000729995_00462; DFH23_01477; DFH23_01476; DFH23_01475; DFH23_01474; DFH23_03418; DFH23_03417; DFH23_03416; DFH23_03415; DFH23_03414; DFH23_07793; DFH23_07792; DFH23_07791; DFH23_07790; DFH23_07789; DFH23_07788; GCA_000729995_06240; GCA_000729995_06241; GCA_000729995_06242; GCA_000729995_06243; GCA_000729995_06244; GCA_000729995_06724; DFH23_04306; DFH23_05229; DFH23_05215; DFH23_05214; DFH23_05213; DFH23_05212; DFH23_05211; GCA_000729995_08887
Leucine binding, and Branched-chain amino acid transport: DFH23_01477; DFH23_01476; DFH23_01475; DFH23_01474; DFH23_03418; DFH23_03417; DFH23_03416; DFH23_03415; DFH23_03414; DFH23_07793; DFH23_07792; DFH23_07791; DFH23_07790; DFH23_07789; DFH23_07788; GCA_000729995_06240; GCA_000729995_06241; GCA_000729995_06242; GCA_000729995_06243; GCA_000729995_06244; GCA_000729995_06724; DFH23_05229; DFH23_05215; DFH23_05214; DFH23_05213; DFH23_05212; DFH23_05211; GCA_000729995_08887
Branched-chain amino acid transport, and Leucine binding: DFH23_01477; DFH23_01476; DFH23_01475; DFH23_01474; DFH23_03418; DFH23_03417; DFH23_03416; DFH23_03415; DFH23_03414; GCA_000729995_06240; GCA_000729995_06241; GCA_000729995_06242; GCA_000729995_06243; GCA_000729995_06244; GCA_000729995_06724; DFH23_05229; DFH23_05215; DFH23_05214; DFH23_05213; DFH23_05212; DFH23_05211; GCA_000729995_08887
Mixed, incl. Branched-chain amino acid transport, and Branched-chain amino acid ATP-binding cassette transporter: DFH23_01477; DFH23_01476; DFH23_01475; DFH23_01474; GCA_000729995_06240; GCA_000729995_06241; GCA_000729995_06242; GCA_000729995_06243; GCA_000729995_06244; GCA_000729995_06724; DFH23_05215; DFH23_05214; DFH23_05213; DFH23_05212; DFH23_05211; GCA_000729995_08887
Mixed, incl. Branched-chain amino acid transport, and Branched-chain amino acid ATP-binding cassette transporter: DFH23_01477; DFH23_01476; DFH23_01475; DFH23_01474; GCA_000729995_06240; GCA_000729995_06241; GCA_000729995_06242; GCA_000729995_06243; GCA_000729995_06244; GCA_000729995_08887
Branched-chain amino acid ATP-binding cassette transporter, and Branched-chain amino acid transport: GCA_000729995_06240; GCA_000729995_06241; GCA_000729995_06242; GCA_000729995_06243; GCA_000729995_06244
